Protein translocation > chloroplast > inner envelope Sec2 post-import insertion system > component SecE2
Trifolium pratense, MapMan bin assignment (PLAZA 5.0)

Identifier: 23.1.4.3
Parent bin: Protein translocation > chloroplast > inner envelope Sec2 post-import insertion system

Genes assigned to this bin (1):
- TPR.G2262
